Organism: Polarella glacialis. Proteins placed by automatic annotation (unreviewed entries).

Member: ferredoxin:protochlorophyllide reductase (ATP-dependent) (EC 1.3.7.7). Genes: PGLA1383_LOCUS20183 (A0A813ELT0), PGLA1383_LOCUS26539 (A0A813F375)
  chlorophyllide a + oxidized 2[4Fe-4S]-[ferredoxin] + 2 ADP + 2 phosphate = protochlorophyllide a + reduced 2[4Fe-4S]-[ferredoxin] + 2 ATP + 2 H2O [RHEA:28202]
Other members. Genes: PGLA1383_LOCUS35437 (A0A813FVY0)

Pathway: chlorophyll biosynthesis (light-independent) (porphyrin-containing compound metabolism) in Polarella glacialis.
